Fatty acid activation (cytosolic) in Homo sapiens (part 4 of 5)
Subsystem of ecHumanGEM_batch (ecModels, model), a genome-scale metabolic model of Homo sapiens. It holds 1286 reactions and 17 genes.

- 4.6296e-05 prot_P33121 + pmet_HMR_0341_REV → AMP + hexacosanoyl-CoA + PPi in the cytosol. (reversible) (No6), encoded by ACSL1.
- 4.6296e-05 prot_Q9UKU0 + pmet_HMR_0341_REV → AMP + hexacosanoyl-CoA + PPi in the cytosol. (reversible) (No7), encoded by ACSL6.
- 4.6296e-05 prot_Q9ULC5 + pmet_HMR_0341_REV → AMP + hexacosanoyl-CoA + PPi in the cytosol. (reversible) (No8), encoded by ACSL5.
- 4.6296e-05 prot_A0A087WXM9 + pmet_HMR_0341_REV → AMP + hexacosanoyl-CoA + PPi in the cytosol. (reversible) (No9), encoded by MEIKIN.
- 4.6296e-05 prot_Q96GR2 + pmet_HMR_0341 → ATP + cerotic acid + CoA in the cytosol. (No2), encoded by ACSBG1.
- 4.6296e-05 prot_O95573 + pmet_HMR_0341 → ATP + cerotic acid + CoA in the cytosol. (No3), encoded by ACSL3.
- 4.6296e-05 prot_Q5FVE4 + pmet_HMR_0341 → ATP + cerotic acid + CoA in the cytosol. (No4), encoded by ACSBG2.
- 4.6296e-05 prot_O14975 + pmet_HMR_0341 → ATP + cerotic acid + CoA in the cytosol. (No5), encoded by SLC27A2.
- 4.6296e-05 prot_P33121 + pmet_HMR_0341 → ATP + cerotic acid + CoA in the cytosol. (No6), encoded by ACSL1.
- 4.6296e-05 prot_Q9UKU0 + pmet_HMR_0341 → ATP + cerotic acid + CoA in the cytosol. (No7), encoded by ACSL6.
- 4.6296e-05 prot_Q9ULC5 + pmet_HMR_0341 → ATP + cerotic acid + CoA in the cytosol. (No8), encoded by ACSL5.
- 4.6296e-05 prot_A0A087WXM9 + pmet_HMR_0341 → ATP + cerotic acid + CoA in the cytosol. (No9), encoded by MEIKIN.
- AMP + hexacosenoyl-CoA + PPi → pmet_HMR_0345 in the cytosol. (arm), encoded by ACSL4 or ACSBG1 or ACSL3 or ACSBG2 or SLC27A2 or ACSL1 or ACSL6 or ACSL5 or MEIKIN.
- 4.6296e-05 prot_O60488 + pmet_HMR_0345 → ATP + CoA + ximenic acid in the cytosol. (No1), encoded by ACSL4.
- ATP + CoA + ximenic acid → pmet_HMR_0345_REV in the cytosol. (reversible) (arm), encoded by ACSL4 or ACSBG1 or ACSL3 or ACSBG2 or SLC27A2 or ACSL1 or ACSL6 or ACSL5 or MEIKIN.
- 4.6296e-05 prot_O60488 + pmet_HMR_0345_REV → AMP + hexacosenoyl-CoA + PPi in the cytosol. (reversible) (No1), encoded by ACSL4.
- 4.6296e-05 prot_Q96GR2 + pmet_HMR_0345_REV → AMP + hexacosenoyl-CoA + PPi in the cytosol. (reversible) (No2), encoded by ACSBG1.
- 4.6296e-05 prot_O95573 + pmet_HMR_0345_REV → AMP + hexacosenoyl-CoA + PPi in the cytosol. (reversible) (No3), encoded by ACSL3.
- 4.6296e-05 prot_Q5FVE4 + pmet_HMR_0345_REV → AMP + hexacosenoyl-CoA + PPi in the cytosol. (reversible) (No4), encoded by ACSBG2.
- 4.6296e-05 prot_O14975 + pmet_HMR_0345_REV → AMP + hexacosenoyl-CoA + PPi in the cytosol. (reversible) (No5), encoded by SLC27A2.
- 4.6296e-05 prot_P33121 + pmet_HMR_0345_REV → AMP + hexacosenoyl-CoA + PPi in the cytosol. (reversible) (No6), encoded by ACSL1.
- 4.6296e-05 prot_Q9UKU0 + pmet_HMR_0345_REV → AMP + hexacosenoyl-CoA + PPi in the cytosol. (reversible) (No7), encoded by ACSL6.
- 4.6296e-05 prot_Q9ULC5 + pmet_HMR_0345_REV → AMP + hexacosenoyl-CoA + PPi in the cytosol. (reversible) (No8), encoded by ACSL5.
- 4.6296e-05 prot_A0A087WXM9 + pmet_HMR_0345_REV → AMP + hexacosenoyl-CoA + PPi in the cytosol. (reversible) (No9), encoded by MEIKIN.
- 4.6296e-05 prot_Q96GR2 + pmet_HMR_0345 → ATP + CoA + ximenic acid in the cytosol. (No2), encoded by ACSBG1.
- 4.6296e-05 prot_O95573 + pmet_HMR_0345 → ATP + CoA + ximenic acid in the cytosol. (No3), encoded by ACSL3.
- 4.6296e-05 prot_Q5FVE4 + pmet_HMR_0345 → ATP + CoA + ximenic acid in the cytosol. (No4), encoded by ACSBG2.
- 4.6296e-05 prot_O14975 + pmet_HMR_0345 → ATP + CoA + ximenic acid in the cytosol. (No5), encoded by SLC27A2.
- 4.6296e-05 prot_P33121 + pmet_HMR_0345 → ATP + CoA + ximenic acid in the cytosol. (No6), encoded by ACSL1.
- 4.6296e-05 prot_Q9UKU0 + pmet_HMR_0345 → ATP + CoA + ximenic acid in the cytosol. (No7), encoded by ACSL6.
- 4.6296e-05 prot_Q9ULC5 + pmet_HMR_0345 → ATP + CoA + ximenic acid in the cytosol. (No8), encoded by ACSL5.
- 4.6296e-05 prot_A0A087WXM9 + pmet_HMR_0345 → ATP + CoA + ximenic acid in the cytosol. (No9), encoded by MEIKIN.
- AMP + linolenoyl-CoA + PPi → pmet_HMR_0349 in the cytosol. (arm), encoded by ACSL4 or ACSBG1 or ACSL3 or ACSBG2 or SLC27A2 or ACSL1 or ACSL6 or ACSL5 or MEIKIN.
- 4.6296e-05 prot_O60488 + pmet_HMR_0349 → ATP + CoA + linolenate in the cytosol. (No1), encoded by ACSL4.
- ATP + CoA + linolenate → pmet_HMR_0349_REV in the cytosol. (reversible) (arm), encoded by ACSL4 or ACSBG1 or ACSL3 or ACSBG2 or SLC27A2 or ACSL1 or ACSL6 or ACSL5 or MEIKIN.
- 4.6296e-05 prot_O60488 + pmet_HMR_0349_REV → AMP + linolenoyl-CoA + PPi in the cytosol. (reversible) (No1), encoded by ACSL4.
- 4.6296e-05 prot_Q96GR2 + pmet_HMR_0349_REV → AMP + linolenoyl-CoA + PPi in the cytosol. (reversible) (No2), encoded by ACSBG1.
- 4.6296e-05 prot_O95573 + pmet_HMR_0349_REV → AMP + linolenoyl-CoA + PPi in the cytosol. (reversible) (No3), encoded by ACSL3.
- 4.6296e-05 prot_Q5FVE4 + pmet_HMR_0349_REV → AMP + linolenoyl-CoA + PPi in the cytosol. (reversible) (No4), encoded by ACSBG2.
- 4.6296e-05 prot_O14975 + pmet_HMR_0349_REV → AMP + linolenoyl-CoA + PPi in the cytosol. (reversible) (No5), encoded by SLC27A2.
- 4.6296e-05 prot_P33121 + pmet_HMR_0349_REV → AMP + linolenoyl-CoA + PPi in the cytosol. (reversible) (No6), encoded by ACSL1.
- 4.6296e-05 prot_Q9UKU0 + pmet_HMR_0349_REV → AMP + linolenoyl-CoA + PPi in the cytosol. (reversible) (No7), encoded by ACSL6.
- 4.6296e-05 prot_Q9ULC5 + pmet_HMR_0349_REV → AMP + linolenoyl-CoA + PPi in the cytosol. (reversible) (No8), encoded by ACSL5.
- 4.6296e-05 prot_A0A087WXM9 + pmet_HMR_0349_REV → AMP + linolenoyl-CoA + PPi in the cytosol. (reversible) (No9), encoded by MEIKIN.
- 4.6296e-05 prot_Q96GR2 + pmet_HMR_0349 → ATP + CoA + linolenate in the cytosol. (No2), encoded by ACSBG1.
- 4.6296e-05 prot_O95573 + pmet_HMR_0349 → ATP + CoA + linolenate in the cytosol. (No3), encoded by ACSL3.
- 4.6296e-05 prot_Q5FVE4 + pmet_HMR_0349 → ATP + CoA + linolenate in the cytosol. (No4), encoded by ACSBG2.
- 4.6296e-05 prot_O14975 + pmet_HMR_0349 → ATP + CoA + linolenate in the cytosol. (No5), encoded by SLC27A2.
- 4.6296e-05 prot_P33121 + pmet_HMR_0349 → ATP + CoA + linolenate in the cytosol. (No6), encoded by ACSL1.
- 4.6296e-05 prot_Q9UKU0 + pmet_HMR_0349 → ATP + CoA + linolenate in the cytosol. (No7), encoded by ACSL6.
- 4.6296e-05 prot_Q9ULC5 + pmet_HMR_0349 → ATP + CoA + linolenate in the cytosol. (No8), encoded by ACSL5.
- 4.6296e-05 prot_A0A087WXM9 + pmet_HMR_0349 → ATP + CoA + linolenate in the cytosol. (No9), encoded by MEIKIN.
- (6Z,9Z,12Z,15Z)-octadecatetraenoyl-CoA + AMP + PPi → pmet_HMR_0353 in the cytosol. (arm), encoded by ACSL4 or ACSBG1 or ACSL3 or ACSBG2 or SLC27A2 or ACSL1 or ACSL6 or ACSL5 or MEIKIN.
- 4.6296e-05 prot_O60488 + pmet_HMR_0353 → ATP + CoA + stearidonic acid in the cytosol. (No1), encoded by ACSL4.
- ATP + CoA + stearidonic acid → pmet_HMR_0353_REV in the cytosol. (reversible) (arm), encoded by ACSL4 or ACSBG1 or ACSL3 or ACSBG2 or SLC27A2 or ACSL1 or ACSL6 or ACSL5 or MEIKIN.
- 4.6296e-05 prot_O60488 + pmet_HMR_0353_REV → (6Z,9Z,12Z,15Z)-octadecatetraenoyl-CoA + AMP + PPi in the cytosol. (reversible) (No1), encoded by ACSL4.
- 4.6296e-05 prot_Q96GR2 + pmet_HMR_0353_REV → (6Z,9Z,12Z,15Z)-octadecatetraenoyl-CoA + AMP + PPi in the cytosol. (reversible) (No2), encoded by ACSBG1.
- 4.6296e-05 prot_O95573 + pmet_HMR_0353_REV → (6Z,9Z,12Z,15Z)-octadecatetraenoyl-CoA + AMP + PPi in the cytosol. (reversible) (No3), encoded by ACSL3.
- 4.6296e-05 prot_Q5FVE4 + pmet_HMR_0353_REV → (6Z,9Z,12Z,15Z)-octadecatetraenoyl-CoA + AMP + PPi in the cytosol. (reversible) (No4), encoded by ACSBG2.
- 4.6296e-05 prot_O14975 + pmet_HMR_0353_REV → (6Z,9Z,12Z,15Z)-octadecatetraenoyl-CoA + AMP + PPi in the cytosol. (reversible) (No5), encoded by SLC27A2.
- 4.6296e-05 prot_P33121 + pmet_HMR_0353_REV → (6Z,9Z,12Z,15Z)-octadecatetraenoyl-CoA + AMP + PPi in the cytosol. (reversible) (No6), encoded by ACSL1.
- 4.6296e-05 prot_Q9UKU0 + pmet_HMR_0353_REV → (6Z,9Z,12Z,15Z)-octadecatetraenoyl-CoA + AMP + PPi in the cytosol. (reversible) (No7), encoded by ACSL6.
- 4.6296e-05 prot_Q9ULC5 + pmet_HMR_0353_REV → (6Z,9Z,12Z,15Z)-octadecatetraenoyl-CoA + AMP + PPi in the cytosol. (reversible) (No8), encoded by ACSL5.
- 4.6296e-05 prot_A0A087WXM9 + pmet_HMR_0353_REV → (6Z,9Z,12Z,15Z)-octadecatetraenoyl-CoA + AMP + PPi in the cytosol. (reversible) (No9), encoded by MEIKIN.
- 4.6296e-05 prot_Q96GR2 + pmet_HMR_0353 → ATP + CoA + stearidonic acid in the cytosol. (No2), encoded by ACSBG1.
- 4.6296e-05 prot_O95573 + pmet_HMR_0353 → ATP + CoA + stearidonic acid in the cytosol. (No3), encoded by ACSL3.
- 4.6296e-05 prot_Q5FVE4 + pmet_HMR_0353 → ATP + CoA + stearidonic acid in the cytosol. (No4), encoded by ACSBG2.
- 4.6296e-05 prot_O14975 + pmet_HMR_0353 → ATP + CoA + stearidonic acid in the cytosol. (No5), encoded by SLC27A2.
- 4.6296e-05 prot_P33121 + pmet_HMR_0353 → ATP + CoA + stearidonic acid in the cytosol. (No6), encoded by ACSL1.
- 4.6296e-05 prot_Q9UKU0 + pmet_HMR_0353 → ATP + CoA + stearidonic acid in the cytosol. (No7), encoded by ACSL6.
- 4.6296e-05 prot_Q9ULC5 + pmet_HMR_0353 → ATP + CoA + stearidonic acid in the cytosol. (No8), encoded by ACSL5.
- 4.6296e-05 prot_A0A087WXM9 + pmet_HMR_0353 → ATP + CoA + stearidonic acid in the cytosol. (No9), encoded by MEIKIN.
- (8Z,11Z,14Z,17Z)-eicosatetraenoyl-CoA + AMP + PPi → pmet_HMR_0357 in the cytosol. (arm), encoded by ACSL4 or ACSBG1 or ACSL3 or ACSBG2 or SLC27A2 or ACSL1 or ACSL6 or ACSL5 or MEIKIN.
- 4.6296e-05 prot_O60488 + pmet_HMR_0357 → ATP + CoA + omega-3-arachidonic acid in the cytosol. (No1), encoded by ACSL4.
- ATP + CoA + omega-3-arachidonic acid → pmet_HMR_0357_REV in the cytosol. (reversible) (arm), encoded by ACSL4 or ACSBG1 or ACSL3 or ACSBG2 or SLC27A2 or ACSL1 or ACSL6 or ACSL5 or MEIKIN.
- 4.6296e-05 prot_O60488 + pmet_HMR_0357_REV → (8Z,11Z,14Z,17Z)-eicosatetraenoyl-CoA + AMP + PPi in the cytosol. (reversible) (No1), encoded by ACSL4.
- 4.6296e-05 prot_Q96GR2 + pmet_HMR_0357_REV → (8Z,11Z,14Z,17Z)-eicosatetraenoyl-CoA + AMP + PPi in the cytosol. (reversible) (No2), encoded by ACSBG1.
- 4.6296e-05 prot_O95573 + pmet_HMR_0357_REV → (8Z,11Z,14Z,17Z)-eicosatetraenoyl-CoA + AMP + PPi in the cytosol. (reversible) (No3), encoded by ACSL3.
- 4.6296e-05 prot_Q5FVE4 + pmet_HMR_0357_REV → (8Z,11Z,14Z,17Z)-eicosatetraenoyl-CoA + AMP + PPi in the cytosol. (reversible) (No4), encoded by ACSBG2.
- 4.6296e-05 prot_O14975 + pmet_HMR_0357_REV → (8Z,11Z,14Z,17Z)-eicosatetraenoyl-CoA + AMP + PPi in the cytosol. (reversible) (No5), encoded by SLC27A2.
- 4.6296e-05 prot_P33121 + pmet_HMR_0357_REV → (8Z,11Z,14Z,17Z)-eicosatetraenoyl-CoA + AMP + PPi in the cytosol. (reversible) (No6), encoded by ACSL1.
- 4.6296e-05 prot_Q9UKU0 + pmet_HMR_0357_REV → (8Z,11Z,14Z,17Z)-eicosatetraenoyl-CoA + AMP + PPi in the cytosol. (reversible) (No7), encoded by ACSL6.
- 4.6296e-05 prot_Q9ULC5 + pmet_HMR_0357_REV → (8Z,11Z,14Z,17Z)-eicosatetraenoyl-CoA + AMP + PPi in the cytosol. (reversible) (No8), encoded by ACSL5.
- 4.6296e-05 prot_A0A087WXM9 + pmet_HMR_0357_REV → (8Z,11Z,14Z,17Z)-eicosatetraenoyl-CoA + AMP + PPi in the cytosol. (reversible) (No9), encoded by MEIKIN.
- 4.6296e-05 prot_Q96GR2 + pmet_HMR_0357 → ATP + CoA + omega-3-arachidonic acid in the cytosol. (No2), encoded by ACSBG1.
- 4.6296e-05 prot_O95573 + pmet_HMR_0357 → ATP + CoA + omega-3-arachidonic acid in the cytosol. (No3), encoded by ACSL3.
- 4.6296e-05 prot_Q5FVE4 + pmet_HMR_0357 → ATP + CoA + omega-3-arachidonic acid in the cytosol. (No4), encoded by ACSBG2.
- 4.6296e-05 prot_O14975 + pmet_HMR_0357 → ATP + CoA + omega-3-arachidonic acid in the cytosol. (No5), encoded by SLC27A2.
- 4.6296e-05 prot_P33121 + pmet_HMR_0357 → ATP + CoA + omega-3-arachidonic acid in the cytosol. (No6), encoded by ACSL1.
- 4.6296e-05 prot_Q9UKU0 + pmet_HMR_0357 → ATP + CoA + omega-3-arachidonic acid in the cytosol. (No7), encoded by ACSL6.
- 4.6296e-05 prot_Q9ULC5 + pmet_HMR_0357 → ATP + CoA + omega-3-arachidonic acid in the cytosol. (No8), encoded by ACSL5.
- 4.6296e-05 prot_A0A087WXM9 + pmet_HMR_0357 → ATP + CoA + omega-3-arachidonic acid in the cytosol. (No9), encoded by MEIKIN.
- (5Z,8Z,11Z,14Z,17Z)-eicosapentaenoyl-CoA + AMP + PPi → pmet_HMR_0361 in the cytosol. (arm), encoded by ACSL4 or ACSBG1 or ACSL3 or ACSBG2 or SLC27A2 or ACSL1 or ACSL6 or ACSL5 or MEIKIN.
- 4.6296e-05 prot_O60488 + pmet_HMR_0361 → ATP + CoA + EPA in the cytosol. (No1), encoded by ACSL4.
- ATP + CoA + EPA → pmet_HMR_0361_REV in the cytosol. (reversible) (arm), encoded by ACSL4 or ACSBG1 or ACSL3 or ACSBG2 or SLC27A2 or ACSL1 or ACSL6 or ACSL5 or MEIKIN.
- 4.6296e-05 prot_O60488 + pmet_HMR_0361_REV → (5Z,8Z,11Z,14Z,17Z)-eicosapentaenoyl-CoA + AMP + PPi in the cytosol. (reversible) (No1), encoded by ACSL4.
- 4.6296e-05 prot_Q96GR2 + pmet_HMR_0361_REV → (5Z,8Z,11Z,14Z,17Z)-eicosapentaenoyl-CoA + AMP + PPi in the cytosol. (reversible) (No2), encoded by ACSBG1.
- 4.6296e-05 prot_O95573 + pmet_HMR_0361_REV → (5Z,8Z,11Z,14Z,17Z)-eicosapentaenoyl-CoA + AMP + PPi in the cytosol. (reversible) (No3), encoded by ACSL3.
- 4.6296e-05 prot_Q5FVE4 + pmet_HMR_0361_REV → (5Z,8Z,11Z,14Z,17Z)-eicosapentaenoyl-CoA + AMP + PPi in the cytosol. (reversible) (No4), encoded by ACSBG2.
- 4.6296e-05 prot_O14975 + pmet_HMR_0361_REV → (5Z,8Z,11Z,14Z,17Z)-eicosapentaenoyl-CoA + AMP + PPi in the cytosol. (reversible) (No5), encoded by SLC27A2.
- 4.6296e-05 prot_P33121 + pmet_HMR_0361_REV → (5Z,8Z,11Z,14Z,17Z)-eicosapentaenoyl-CoA + AMP + PPi in the cytosol. (reversible) (No6), encoded by ACSL1.
- 4.6296e-05 prot_Q9UKU0 + pmet_HMR_0361_REV → (5Z,8Z,11Z,14Z,17Z)-eicosapentaenoyl-CoA + AMP + PPi in the cytosol. (reversible) (No7), encoded by ACSL6.
- 4.6296e-05 prot_Q9ULC5 + pmet_HMR_0361_REV → (5Z,8Z,11Z,14Z,17Z)-eicosapentaenoyl-CoA + AMP + PPi in the cytosol. (reversible) (No8), encoded by ACSL5.
- 4.6296e-05 prot_A0A087WXM9 + pmet_HMR_0361_REV → (5Z,8Z,11Z,14Z,17Z)-eicosapentaenoyl-CoA + AMP + PPi in the cytosol. (reversible) (No9), encoded by MEIKIN.
- 4.6296e-05 prot_Q96GR2 + pmet_HMR_0361 → ATP + CoA + EPA in the cytosol. (No2), encoded by ACSBG1.
- 4.6296e-05 prot_O95573 + pmet_HMR_0361 → ATP + CoA + EPA in the cytosol. (No3), encoded by ACSL3.
- 4.6296e-05 prot_Q5FVE4 + pmet_HMR_0361 → ATP + CoA + EPA in the cytosol. (No4), encoded by ACSBG2.
- 4.6296e-05 prot_O14975 + pmet_HMR_0361 → ATP + CoA + EPA in the cytosol. (No5), encoded by SLC27A2.
- 4.6296e-05 prot_P33121 + pmet_HMR_0361 → ATP + CoA + EPA in the cytosol. (No6), encoded by ACSL1.
- 4.6296e-05 prot_Q9UKU0 + pmet_HMR_0361 → ATP + CoA + EPA in the cytosol. (No7), encoded by ACSL6.
- 4.6296e-05 prot_Q9ULC5 + pmet_HMR_0361 → ATP + CoA + EPA in the cytosol. (No8), encoded by ACSL5.
- 4.6296e-05 prot_A0A087WXM9 + pmet_HMR_0361 → ATP + CoA + EPA in the cytosol. (No9), encoded by MEIKIN.
- (7Z,10Z,13Z,16Z,19Z)-docosapentaenoyl-CoA + AMP + PPi → pmet_HMR_0365 in the cytosol. (arm), encoded by ACSL4 or ACSBG1 or ACSL3 or ACSBG2 or SLC27A2 or ACSL1 or ACSL6 or ACSL5 or MEIKIN.
- 4.6296e-05 prot_O60488 + pmet_HMR_0365 → ATP + CoA + DPA in the cytosol. (No1), encoded by ACSL4.
- ATP + CoA + DPA → pmet_HMR_0365_REV in the cytosol. (reversible) (arm), encoded by ACSL4 or ACSBG1 or ACSL3 or ACSBG2 or SLC27A2 or ACSL1 or ACSL6 or ACSL5 or MEIKIN.
- 4.6296e-05 prot_O60488 + pmet_HMR_0365_REV → (7Z,10Z,13Z,16Z,19Z)-docosapentaenoyl-CoA + AMP + PPi in the cytosol. (reversible) (No1), encoded by ACSL4.
- 4.6296e-05 prot_Q96GR2 + pmet_HMR_0365_REV → (7Z,10Z,13Z,16Z,19Z)-docosapentaenoyl-CoA + AMP + PPi in the cytosol. (reversible) (No2), encoded by ACSBG1.
- 4.6296e-05 prot_O95573 + pmet_HMR_0365_REV → (7Z,10Z,13Z,16Z,19Z)-docosapentaenoyl-CoA + AMP + PPi in the cytosol. (reversible) (No3), encoded by ACSL3.
- 4.6296e-05 prot_Q5FVE4 + pmet_HMR_0365_REV → (7Z,10Z,13Z,16Z,19Z)-docosapentaenoyl-CoA + AMP + PPi in the cytosol. (reversible) (No4), encoded by ACSBG2.
- 4.6296e-05 prot_O14975 + pmet_HMR_0365_REV → (7Z,10Z,13Z,16Z,19Z)-docosapentaenoyl-CoA + AMP + PPi in the cytosol. (reversible) (No5), encoded by SLC27A2.
- 4.6296e-05 prot_P33121 + pmet_HMR_0365_REV → (7Z,10Z,13Z,16Z,19Z)-docosapentaenoyl-CoA + AMP + PPi in the cytosol. (reversible) (No6), encoded by ACSL1.
- 4.6296e-05 prot_Q9UKU0 + pmet_HMR_0365_REV → (7Z,10Z,13Z,16Z,19Z)-docosapentaenoyl-CoA + AMP + PPi in the cytosol. (reversible) (No7), encoded by ACSL6.
- 4.6296e-05 prot_Q9ULC5 + pmet_HMR_0365_REV → (7Z,10Z,13Z,16Z,19Z)-docosapentaenoyl-CoA + AMP + PPi in the cytosol. (reversible) (No8), encoded by ACSL5.
- 4.6296e-05 prot_A0A087WXM9 + pmet_HMR_0365_REV → (7Z,10Z,13Z,16Z,19Z)-docosapentaenoyl-CoA + AMP + PPi in the cytosol. (reversible) (No9), encoded by MEIKIN.
- 4.6296e-05 prot_Q96GR2 + pmet_HMR_0365 → ATP + CoA + DPA in the cytosol. (No2), encoded by ACSBG1.
- 4.6296e-05 prot_O95573 + pmet_HMR_0365 → ATP + CoA + DPA in the cytosol. (No3), encoded by ACSL3.
- 4.6296e-05 prot_Q5FVE4 + pmet_HMR_0365 → ATP + CoA + DPA in the cytosol. (No4), encoded by ACSBG2.
- 4.6296e-05 prot_O14975 + pmet_HMR_0365 → ATP + CoA + DPA in the cytosol. (No5), encoded by SLC27A2.
- 4.6296e-05 prot_P33121 + pmet_HMR_0365 → ATP + CoA + DPA in the cytosol. (No6), encoded by ACSL1.
- 4.6296e-05 prot_Q9UKU0 + pmet_HMR_0365 → ATP + CoA + DPA in the cytosol. (No7), encoded by ACSL6.
- 4.6296e-05 prot_Q9ULC5 + pmet_HMR_0365 → ATP + CoA + DPA in the cytosol. (No8), encoded by ACSL5.
- 4.6296e-05 prot_A0A087WXM9 + pmet_HMR_0365 → ATP + CoA + DPA in the cytosol. (No9), encoded by MEIKIN.
- (9Z,12Z,15Z,18Z,21Z)-TPA + ATP + CoA → pmet_HMR_0369 in the cytosol. (arm), encoded by ACSL4 or ACSBG1 or ACSL3 or ACSBG2 or SLC27A2 or ACSL1 or ACSL6 or ACSL5 or MEIKIN.
- 4.6296e-05 prot_O60488 + pmet_HMR_0369 → (9Z,12Z,15Z,18Z,21Z)-tetracosapentaenoyl-CoA + AMP + PPi in the cytosol. (No1), encoded by ACSL4.
- (9Z,12Z,15Z,18Z,21Z)-tetracosapentaenoyl-CoA + AMP + PPi → pmet_HMR_0369_REV in the cytosol. (reversible) (arm), encoded by ACSL4 or ACSBG1 or ACSL3 or ACSBG2 or SLC27A2 or ACSL1 or ACSL6 or ACSL5 or MEIKIN.
- 4.6296e-05 prot_O60488 + pmet_HMR_0369_REV → (9Z,12Z,15Z,18Z,21Z)-TPA + ATP + CoA in the cytosol. (reversible) (No1), encoded by ACSL4.
- 4.6296e-05 prot_Q96GR2 + pmet_HMR_0369_REV → (9Z,12Z,15Z,18Z,21Z)-TPA + ATP + CoA in the cytosol. (reversible) (No2), encoded by ACSBG1.
- 4.6296e-05 prot_O95573 + pmet_HMR_0369_REV → (9Z,12Z,15Z,18Z,21Z)-TPA + ATP + CoA in the cytosol. (reversible) (No3), encoded by ACSL3.
- 4.6296e-05 prot_Q5FVE4 + pmet_HMR_0369_REV → (9Z,12Z,15Z,18Z,21Z)-TPA + ATP + CoA in the cytosol. (reversible) (No4), encoded by ACSBG2.
- 4.6296e-05 prot_O14975 + pmet_HMR_0369_REV → (9Z,12Z,15Z,18Z,21Z)-TPA + ATP + CoA in the cytosol. (reversible) (No5), encoded by SLC27A2.
- 4.6296e-05 prot_P33121 + pmet_HMR_0369_REV → (9Z,12Z,15Z,18Z,21Z)-TPA + ATP + CoA in the cytosol. (reversible) (No6), encoded by ACSL1.
- 4.6296e-05 prot_Q9UKU0 + pmet_HMR_0369_REV → (9Z,12Z,15Z,18Z,21Z)-TPA + ATP + CoA in the cytosol. (reversible) (No7), encoded by ACSL6.
- 4.6296e-05 prot_Q9ULC5 + pmet_HMR_0369_REV → (9Z,12Z,15Z,18Z,21Z)-TPA + ATP + CoA in the cytosol. (reversible) (No8), encoded by ACSL5.
- 4.6296e-05 prot_A0A087WXM9 + pmet_HMR_0369_REV → (9Z,12Z,15Z,18Z,21Z)-TPA + ATP + CoA in the cytosol. (reversible) (No9), encoded by MEIKIN.
- 4.6296e-05 prot_Q96GR2 + pmet_HMR_0369 → (9Z,12Z,15Z,18Z,21Z)-tetracosapentaenoyl-CoA + AMP + PPi in the cytosol. (No2), encoded by ACSBG1.
- 4.6296e-05 prot_O95573 + pmet_HMR_0369 → (9Z,12Z,15Z,18Z,21Z)-tetracosapentaenoyl-CoA + AMP + PPi in the cytosol. (No3), encoded by ACSL3.
- 4.6296e-05 prot_Q5FVE4 + pmet_HMR_0369 → (9Z,12Z,15Z,18Z,21Z)-tetracosapentaenoyl-CoA + AMP + PPi in the cytosol. (No4), encoded by ACSBG2.
- 4.6296e-05 prot_O14975 + pmet_HMR_0369 → (9Z,12Z,15Z,18Z,21Z)-tetracosapentaenoyl-CoA + AMP + PPi in the cytosol. (No5), encoded by SLC27A2.
- 4.6296e-05 prot_P33121 + pmet_HMR_0369 → (9Z,12Z,15Z,18Z,21Z)-tetracosapentaenoyl-CoA + AMP + PPi in the cytosol. (No6), encoded by ACSL1.
- 4.6296e-05 prot_Q9UKU0 + pmet_HMR_0369 → (9Z,12Z,15Z,18Z,21Z)-tetracosapentaenoyl-CoA + AMP + PPi in the cytosol. (No7), encoded by ACSL6.
- 4.6296e-05 prot_Q9ULC5 + pmet_HMR_0369 → (9Z,12Z,15Z,18Z,21Z)-tetracosapentaenoyl-CoA + AMP + PPi in the cytosol. (No8), encoded by ACSL5.
- 4.6296e-05 prot_A0A087WXM9 + pmet_HMR_0369 → (9Z,12Z,15Z,18Z,21Z)-tetracosapentaenoyl-CoA + AMP + PPi in the cytosol. (No9), encoded by MEIKIN.
- (6Z,9Z,12Z,15Z,18Z,21Z)-THA + ATP + CoA → pmet_HMR_0373 in the cytosol. (arm), encoded by ACSL4 or ACSBG1 or ACSL3 or ACSBG2 or SLC27A2 or ACSL1 or ACSL6 or ACSL5 or MEIKIN.
- 4.6296e-05 prot_O60488 + pmet_HMR_0373 → (6Z,9Z,12Z,15Z,18Z,21Z)-tetracosahexaenoyl-CoA + AMP + PPi in the cytosol. (No1), encoded by ACSL4.
- (6Z,9Z,12Z,15Z,18Z,21Z)-tetracosahexaenoyl-CoA + AMP + PPi → pmet_HMR_0373_REV in the cytosol. (reversible) (arm), encoded by ACSL4 or ACSBG1 or ACSL3 or ACSBG2 or SLC27A2 or ACSL1 or ACSL6 or ACSL5 or MEIKIN.
- 4.6296e-05 prot_O60488 + pmet_HMR_0373_REV → (6Z,9Z,12Z,15Z,18Z,21Z)-THA + ATP + CoA in the cytosol. (reversible) (No1), encoded by ACSL4.
- 4.6296e-05 prot_Q96GR2 + pmet_HMR_0373_REV → (6Z,9Z,12Z,15Z,18Z,21Z)-THA + ATP + CoA in the cytosol. (reversible) (No2), encoded by ACSBG1.
- 4.6296e-05 prot_O95573 + pmet_HMR_0373_REV → (6Z,9Z,12Z,15Z,18Z,21Z)-THA + ATP + CoA in the cytosol. (reversible) (No3), encoded by ACSL3.
- 4.6296e-05 prot_Q5FVE4 + pmet_HMR_0373_REV → (6Z,9Z,12Z,15Z,18Z,21Z)-THA + ATP + CoA in the cytosol. (reversible) (No4), encoded by ACSBG2.
- 4.6296e-05 prot_O14975 + pmet_HMR_0373_REV → (6Z,9Z,12Z,15Z,18Z,21Z)-THA + ATP + CoA in the cytosol. (reversible) (No5), encoded by SLC27A2.
- 4.6296e-05 prot_P33121 + pmet_HMR_0373_REV → (6Z,9Z,12Z,15Z,18Z,21Z)-THA + ATP + CoA in the cytosol. (reversible) (No6), encoded by ACSL1.
- 4.6296e-05 prot_Q9UKU0 + pmet_HMR_0373_REV → (6Z,9Z,12Z,15Z,18Z,21Z)-THA + ATP + CoA in the cytosol. (reversible) (No7), encoded by ACSL6.
- 4.6296e-05 prot_Q9ULC5 + pmet_HMR_0373_REV → (6Z,9Z,12Z,15Z,18Z,21Z)-THA + ATP + CoA in the cytosol. (reversible) (No8), encoded by ACSL5.
- 4.6296e-05 prot_A0A087WXM9 + pmet_HMR_0373_REV → (6Z,9Z,12Z,15Z,18Z,21Z)-THA + ATP + CoA in the cytosol. (reversible) (No9), encoded by MEIKIN.
- 4.6296e-05 prot_Q96GR2 + pmet_HMR_0373 → (6Z,9Z,12Z,15Z,18Z,21Z)-tetracosahexaenoyl-CoA + AMP + PPi in the cytosol. (No2), encoded by ACSBG1.
- 4.6296e-05 prot_O95573 + pmet_HMR_0373 → (6Z,9Z,12Z,15Z,18Z,21Z)-tetracosahexaenoyl-CoA + AMP + PPi in the cytosol. (No3), encoded by ACSL3.
- 4.6296e-05 prot_Q5FVE4 + pmet_HMR_0373 → (6Z,9Z,12Z,15Z,18Z,21Z)-tetracosahexaenoyl-CoA + AMP + PPi in the cytosol. (No4), encoded by ACSBG2.
- 4.6296e-05 prot_O14975 + pmet_HMR_0373 → (6Z,9Z,12Z,15Z,18Z,21Z)-tetracosahexaenoyl-CoA + AMP + PPi in the cytosol. (No5), encoded by SLC27A2.
- 4.6296e-05 prot_P33121 + pmet_HMR_0373 → (6Z,9Z,12Z,15Z,18Z,21Z)-tetracosahexaenoyl-CoA + AMP + PPi in the cytosol. (No6), encoded by ACSL1.
- 4.6296e-05 prot_Q9UKU0 + pmet_HMR_0373 → (6Z,9Z,12Z,15Z,18Z,21Z)-tetracosahexaenoyl-CoA + AMP + PPi in the cytosol. (No7), encoded by ACSL6.
- 4.6296e-05 prot_Q9ULC5 + pmet_HMR_0373 → (6Z,9Z,12Z,15Z,18Z,21Z)-tetracosahexaenoyl-CoA + AMP + PPi in the cytosol. (No8), encoded by ACSL5.
- 4.6296e-05 prot_A0A087WXM9 + pmet_HMR_0373 → (6Z,9Z,12Z,15Z,18Z,21Z)-tetracosahexaenoyl-CoA + AMP + PPi in the cytosol. (No9), encoded by MEIKIN.
- (4Z,7Z,10Z,13Z,16Z,19Z)-docosahexaenoyl-CoA + AMP + PPi → pmet_HMR_0377 in the cytosol. (arm), encoded by ACSL4 or ACSBG1 or ACSL3 or ACSBG2 or SLC27A2 or ACSL1 or ACSL6 or ACSL5 or MEIKIN.
- 4.6296e-05 prot_O60488 + pmet_HMR_0377 → ATP + CoA + DHA in the cytosol. (No1), encoded by ACSL4.
- ATP + CoA + DHA → pmet_HMR_0377_REV in the cytosol. (reversible) (arm), encoded by ACSL4 or ACSBG1 or ACSL3 or ACSBG2 or SLC27A2 or ACSL1 or ACSL6 or ACSL5 or MEIKIN.
- 4.6296e-05 prot_O60488 + pmet_HMR_0377_REV → (4Z,7Z,10Z,13Z,16Z,19Z)-docosahexaenoyl-CoA + AMP + PPi in the cytosol. (reversible) (No1), encoded by ACSL4.
- 4.6296e-05 prot_Q96GR2 + pmet_HMR_0377_REV → (4Z,7Z,10Z,13Z,16Z,19Z)-docosahexaenoyl-CoA + AMP + PPi in the cytosol. (reversible) (No2), encoded by ACSBG1.
- 4.6296e-05 prot_O95573 + pmet_HMR_0377_REV → (4Z,7Z,10Z,13Z,16Z,19Z)-docosahexaenoyl-CoA + AMP + PPi in the cytosol. (reversible) (No3), encoded by ACSL3.
- 4.6296e-05 prot_Q5FVE4 + pmet_HMR_0377_REV → (4Z,7Z,10Z,13Z,16Z,19Z)-docosahexaenoyl-CoA + AMP + PPi in the cytosol. (reversible) (No4), encoded by ACSBG2.
- 4.6296e-05 prot_O14975 + pmet_HMR_0377_REV → (4Z,7Z,10Z,13Z,16Z,19Z)-docosahexaenoyl-CoA + AMP + PPi in the cytosol. (reversible) (No5), encoded by SLC27A2.
- 4.6296e-05 prot_P33121 + pmet_HMR_0377_REV → (4Z,7Z,10Z,13Z,16Z,19Z)-docosahexaenoyl-CoA + AMP + PPi in the cytosol. (reversible) (No6), encoded by ACSL1.
- 4.6296e-05 prot_Q9UKU0 + pmet_HMR_0377_REV → (4Z,7Z,10Z,13Z,16Z,19Z)-docosahexaenoyl-CoA + AMP + PPi in the cytosol. (reversible) (No7), encoded by ACSL6.
- 4.6296e-05 prot_Q9ULC5 + pmet_HMR_0377_REV → (4Z,7Z,10Z,13Z,16Z,19Z)-docosahexaenoyl-CoA + AMP + PPi in the cytosol. (reversible) (No8), encoded by ACSL5.
- 4.6296e-05 prot_A0A087WXM9 + pmet_HMR_0377_REV → (4Z,7Z,10Z,13Z,16Z,19Z)-docosahexaenoyl-CoA + AMP + PPi in the cytosol. (reversible) (No9), encoded by MEIKIN.
- 4.6296e-05 prot_Q96GR2 + pmet_HMR_0377 → ATP + CoA + DHA in the cytosol. (No2), encoded by ACSBG1.
- 4.6296e-05 prot_O95573 + pmet_HMR_0377 → ATP + CoA + DHA in the cytosol. (No3), encoded by ACSL3.
- 4.6296e-05 prot_Q5FVE4 + pmet_HMR_0377 → ATP + CoA + DHA in the cytosol. (No4), encoded by ACSBG2.
- 4.6296e-05 prot_O14975 + pmet_HMR_0377 → ATP + CoA + DHA in the cytosol. (No5), encoded by SLC27A2.
- 4.6296e-05 prot_P33121 + pmet_HMR_0377 → ATP + CoA + DHA in the cytosol. (No6), encoded by ACSL1.
- 4.6296e-05 prot_Q9UKU0 + pmet_HMR_0377 → ATP + CoA + DHA in the cytosol. (No7), encoded by ACSL6.
- 4.6296e-05 prot_Q9ULC5 + pmet_HMR_0377 → ATP + CoA + DHA in the cytosol. (No8), encoded by ACSL5.
- 4.6296e-05 prot_A0A087WXM9 + pmet_HMR_0377 → ATP + CoA + DHA in the cytosol. (No9), encoded by MEIKIN.
- (11Z,14Z,17Z)-eicosatrienoic acid + ATP + CoA → pmet_HMR_0381 in the cytosol. (arm), encoded by ACSL4 or ACSBG1 or ACSL3 or ACSBG2 or SLC27A2 or ACSL1 or ACSL6 or ACSL5 or MEIKIN.
- 4.6296e-05 prot_O60488 + pmet_HMR_0381 → (11Z,14Z,17Z)-eicosatrienoyl-CoA + AMP + PPi in the cytosol. (No1), encoded by ACSL4.
- (11Z,14Z,17Z)-eicosatrienoyl-CoA + AMP + PPi → pmet_HMR_0381_REV in the cytosol. (reversible) (arm), encoded by ACSL4 or ACSBG1 or ACSL3 or ACSBG2 or SLC27A2 or ACSL1 or ACSL6 or ACSL5 or MEIKIN.
- 4.6296e-05 prot_O60488 + pmet_HMR_0381_REV → (11Z,14Z,17Z)-eicosatrienoic acid + ATP + CoA in the cytosol. (reversible) (No1), encoded by ACSL4.
- 4.6296e-05 prot_Q96GR2 + pmet_HMR_0381_REV → (11Z,14Z,17Z)-eicosatrienoic acid + ATP + CoA in the cytosol. (reversible) (No2), encoded by ACSBG1.
- 4.6296e-05 prot_O95573 + pmet_HMR_0381_REV → (11Z,14Z,17Z)-eicosatrienoic acid + ATP + CoA in the cytosol. (reversible) (No3), encoded by ACSL3.
- 4.6296e-05 prot_Q5FVE4 + pmet_HMR_0381_REV → (11Z,14Z,17Z)-eicosatrienoic acid + ATP + CoA in the cytosol. (reversible) (No4), encoded by ACSBG2.
- 4.6296e-05 prot_O14975 + pmet_HMR_0381_REV → (11Z,14Z,17Z)-eicosatrienoic acid + ATP + CoA in the cytosol. (reversible) (No5), encoded by SLC27A2.
- 4.6296e-05 prot_P33121 + pmet_HMR_0381_REV → (11Z,14Z,17Z)-eicosatrienoic acid + ATP + CoA in the cytosol. (reversible) (No6), encoded by ACSL1.
- 4.6296e-05 prot_Q9UKU0 + pmet_HMR_0381_REV → (11Z,14Z,17Z)-eicosatrienoic acid + ATP + CoA in the cytosol. (reversible) (No7), encoded by ACSL6.
- 4.6296e-05 prot_Q9ULC5 + pmet_HMR_0381_REV → (11Z,14Z,17Z)-eicosatrienoic acid + ATP + CoA in the cytosol. (reversible) (No8), encoded by ACSL5.
- 4.6296e-05 prot_A0A087WXM9 + pmet_HMR_0381_REV → (11Z,14Z,17Z)-eicosatrienoic acid + ATP + CoA in the cytosol. (reversible) (No9), encoded by MEIKIN.
- 4.6296e-05 prot_Q96GR2 + pmet_HMR_0381 → (11Z,14Z,17Z)-eicosatrienoyl-CoA + AMP + PPi in the cytosol. (No2), encoded by ACSBG1.
- 4.6296e-05 prot_O95573 + pmet_HMR_0381 → (11Z,14Z,17Z)-eicosatrienoyl-CoA + AMP + PPi in the cytosol. (No3), encoded by ACSL3.
- 4.6296e-05 prot_Q5FVE4 + pmet_HMR_0381 → (11Z,14Z,17Z)-eicosatrienoyl-CoA + AMP + PPi in the cytosol. (No4), encoded by ACSBG2.
- 4.6296e-05 prot_O14975 + pmet_HMR_0381 → (11Z,14Z,17Z)-eicosatrienoyl-CoA + AMP + PPi in the cytosol. (No5), encoded by SLC27A2.
- 4.6296e-05 prot_P33121 + pmet_HMR_0381 → (11Z,14Z,17Z)-eicosatrienoyl-CoA + AMP + PPi in the cytosol. (No6), encoded by ACSL1.
- 4.6296e-05 prot_Q9UKU0 + pmet_HMR_0381 → (11Z,14Z,17Z)-eicosatrienoyl-CoA + AMP + PPi in the cytosol. (No7), encoded by ACSL6.
- 4.6296e-05 prot_Q9ULC5 + pmet_HMR_0381 → (11Z,14Z,17Z)-eicosatrienoyl-CoA + AMP + PPi in the cytosol. (No8), encoded by ACSL5.
- 4.6296e-05 prot_A0A087WXM9 + pmet_HMR_0381 → (11Z,14Z,17Z)-eicosatrienoyl-CoA + AMP + PPi in the cytosol. (No9), encoded by MEIKIN.
- 13,16,19-docosatrienoic acid + ATP + CoA → pmet_HMR_0385 in the cytosol. (arm), encoded by ACSL4 or ACSBG1 or ACSL3 or ACSBG2 or SLC27A2 or ACSL1 or ACSL6 or ACSL5 or MEIKIN.
- 4.6296e-05 prot_O60488 + pmet_HMR_0385 → 13,16,19-docosatrienoyl-CoA + AMP + PPi in the cytosol. (No1), encoded by ACSL4.
- 13,16,19-docosatrienoyl-CoA + AMP + PPi → pmet_HMR_0385_REV in the cytosol. (reversible) (arm), encoded by ACSL4 or ACSBG1 or ACSL3 or ACSBG2 or SLC27A2 or ACSL1 or ACSL6 or ACSL5 or MEIKIN.
- 4.6296e-05 prot_O60488 + pmet_HMR_0385_REV → 13,16,19-docosatrienoic acid + ATP + CoA in the cytosol. (reversible) (No1), encoded by ACSL4.
- 4.6296e-05 prot_Q96GR2 + pmet_HMR_0385_REV → 13,16,19-docosatrienoic acid + ATP + CoA in the cytosol. (reversible) (No2), encoded by ACSBG1.
- 4.6296e-05 prot_O95573 + pmet_HMR_0385_REV → 13,16,19-docosatrienoic acid + ATP + CoA in the cytosol. (reversible) (No3), encoded by ACSL3.
- 4.6296e-05 prot_Q5FVE4 + pmet_HMR_0385_REV → 13,16,19-docosatrienoic acid + ATP + CoA in the cytosol. (reversible) (No4), encoded by ACSBG2.
- 4.6296e-05 prot_O14975 + pmet_HMR_0385_REV → 13,16,19-docosatrienoic acid + ATP + CoA in the cytosol. (reversible) (No5), encoded by SLC27A2.
- 4.6296e-05 prot_P33121 + pmet_HMR_0385_REV → 13,16,19-docosatrienoic acid + ATP + CoA in the cytosol. (reversible) (No6), encoded by ACSL1.
- 4.6296e-05 prot_Q9UKU0 + pmet_HMR_0385_REV → 13,16,19-docosatrienoic acid + ATP + CoA in the cytosol. (reversible) (No7), encoded by ACSL6.
- 4.6296e-05 prot_Q9ULC5 + pmet_HMR_0385_REV → 13,16,19-docosatrienoic acid + ATP + CoA in the cytosol. (reversible) (No8), encoded by ACSL5.
- 4.6296e-05 prot_A0A087WXM9 + pmet_HMR_0385_REV → 13,16,19-docosatrienoic acid + ATP + CoA in the cytosol. (reversible) (No9), encoded by MEIKIN.
- 4.6296e-05 prot_Q96GR2 + pmet_HMR_0385 → 13,16,19-docosatrienoyl-CoA + AMP + PPi in the cytosol. (No2), encoded by ACSBG1.
- 4.6296e-05 prot_O95573 + pmet_HMR_0385 → 13,16,19-docosatrienoyl-CoA + AMP + PPi in the cytosol. (No3), encoded by ACSL3.
- 4.6296e-05 prot_Q5FVE4 + pmet_HMR_0385 → 13,16,19-docosatrienoyl-CoA + AMP + PPi in the cytosol. (No4), encoded by ACSBG2.
- 4.6296e-05 prot_O14975 + pmet_HMR_0385 → 13,16,19-docosatrienoyl-CoA + AMP + PPi in the cytosol. (No5), encoded by SLC27A2.
- 4.6296e-05 prot_P33121 + pmet_HMR_0385 → 13,16,19-docosatrienoyl-CoA + AMP + PPi in the cytosol. (No6), encoded by ACSL1.
- 4.6296e-05 prot_Q9UKU0 + pmet_HMR_0385 → 13,16,19-docosatrienoyl-CoA + AMP + PPi in the cytosol. (No7), encoded by ACSL6.
- 4.6296e-05 prot_Q9ULC5 + pmet_HMR_0385 → 13,16,19-docosatrienoyl-CoA + AMP + PPi in the cytosol. (No8), encoded by ACSL5.
- 4.6296e-05 prot_A0A087WXM9 + pmet_HMR_0385 → 13,16,19-docosatrienoyl-CoA + AMP + PPi in the cytosol. (No9), encoded by MEIKIN.
- 10,13,16,19-docosatetraenoic acid + ATP + CoA → pmet_HMR_0389 in the cytosol. (arm), encoded by ACSL4 or ACSBG1 or ACSL3 or ACSBG2 or SLC27A2 or ACSL1 or ACSL6 or ACSL5 or MEIKIN.
- 4.6296e-05 prot_O60488 + pmet_HMR_0389 → 10,13,16,19-docosatetraenoyl-CoA + AMP + PPi in the cytosol. (No1), encoded by ACSL4.
- 10,13,16,19-docosatetraenoyl-CoA + AMP + PPi → pmet_HMR_0389_REV in the cytosol. (reversible) (arm), encoded by ACSL4 or ACSBG1 or ACSL3 or ACSBG2 or SLC27A2 or ACSL1 or ACSL6 or ACSL5 or MEIKIN.
- 4.6296e-05 prot_O60488 + pmet_HMR_0389_REV → 10,13,16,19-docosatetraenoic acid + ATP + CoA in the cytosol. (reversible) (No1), encoded by ACSL4.
- 4.6296e-05 prot_Q96GR2 + pmet_HMR_0389_REV → 10,13,16,19-docosatetraenoic acid + ATP + CoA in the cytosol. (reversible) (No2), encoded by ACSBG1.
- 4.6296e-05 prot_O95573 + pmet_HMR_0389_REV → 10,13,16,19-docosatetraenoic acid + ATP + CoA in the cytosol. (reversible) (No3), encoded by ACSL3.
- 4.6296e-05 prot_Q5FVE4 + pmet_HMR_0389_REV → 10,13,16,19-docosatetraenoic acid + ATP + CoA in the cytosol. (reversible) (No4), encoded by ACSBG2.
- 4.6296e-05 prot_O14975 + pmet_HMR_0389_REV → 10,13,16,19-docosatetraenoic acid + ATP + CoA in the cytosol. (reversible) (No5), encoded by SLC27A2.
- 4.6296e-05 prot_P33121 + pmet_HMR_0389_REV → 10,13,16,19-docosatetraenoic acid + ATP + CoA in the cytosol. (reversible) (No6), encoded by ACSL1.
- 4.6296e-05 prot_Q9UKU0 + pmet_HMR_0389_REV → 10,13,16,19-docosatetraenoic acid + ATP + CoA in the cytosol. (reversible) (No7), encoded by ACSL6.
- 4.6296e-05 prot_Q9ULC5 + pmet_HMR_0389_REV → 10,13,16,19-docosatetraenoic acid + ATP + CoA in the cytosol. (reversible) (No8), encoded by ACSL5.
- 4.6296e-05 prot_A0A087WXM9 + pmet_HMR_0389_REV → 10,13,16,19-docosatetraenoic acid + ATP + CoA in the cytosol. (reversible) (No9), encoded by MEIKIN.
- 4.6296e-05 prot_Q96GR2 + pmet_HMR_0389 → 10,13,16,19-docosatetraenoyl-CoA + AMP + PPi in the cytosol. (No2), encoded by ACSBG1.
- 4.6296e-05 prot_O95573 + pmet_HMR_0389 → 10,13,16,19-docosatetraenoyl-CoA + AMP + PPi in the cytosol. (No3), encoded by ACSL3.
- 4.6296e-05 prot_Q5FVE4 + pmet_HMR_0389 → 10,13,16,19-docosatetraenoyl-CoA + AMP + PPi in the cytosol. (No4), encoded by ACSBG2.